Target: CFAP20
Organism: Homo sapiens
Evidence: text mining, prediction, high-throughput screens or automatic expansion of pathway diagrams; not curated as such by hand
Identifier: Q9Y6A4
Protein name: Cilia- and flagella-associated protein 20

Text-mined or predicted regulation:
- RELA (Transcription factor p65) induces transcription of CFAP20 [ExTRI; PMID 7706261]
- TADA2A (Transcriptional adapter 2-alpha) induces transcription of CFAP20 [ExTRI; PMID 9792714]
- TBP (TATA-box-binding protein) induces transcription of CFAP20 [ExTRI; PMID 9792714]
- Transcription factors without a cited paper, each regulates transcription of CFAP20: CEBPA, EGR1, ETS1, FOS, FOXA1, HNF4A, SPI1, STAT1 [PAZAR, DoRothEA confidence D]; CTCF [ARACNe-GTEx, PAZAR, DoRothEA confidence D]; RFX1 [ARACNe-GTEx, ReMap, DoRothEA confidence C]